# Propanoate metabolism - Microbulbifer sp. THAF38
KEGG pathway mict00640
Organism: Microbulbifer sp. THAF38 (Prokaryotes > Bacteria > other Gammaproteobacteria > Microbulbifer)
Projected from a reference pathway through KEGG orthologs, so not all of it need apply to this organism.
Class: Metabolism > Carbohydrate metabolism

Methylcitrate cycle (module M00982, complete in this genome)
1. Oxaloacetate + Propanoyl-CoA <=> 2-Methylcitrate. 2-Methylcitrate + CoA <=> Propanoyl-CoA + Oxaloacetate + H2O (R00931, EC 2.3.3.5). Catalysed by 2-methylcitrate synthase: prpC (FIU95_10755).
2. 2-Methylcitrate => 2-Methyl-trans-aconitate. 2-Methylcitrate <=> 2-Methyl-trans-aconitate + H2O (R11263, EC 4.2.1.117). Catalysed by 2-methylcitrate dehydratase (2-methyl-trans-aconitate forming): citB (FIU95_10750).
3. 2-Methyl-trans-aconitate <=> (Z)-But-2-ene-1,2,3-tricarboxylate (R11264, EC 5.3.3.-). Catalysed by 2-methylaconitate isomerase: mii (FIU95_10745).
  Alternative to steps 2-3: 2-Methylcitrate => (Z)-But-2-ene-1,2,3-tricarboxylate. 2-Methylcitrate <=> (Z)-But-2-ene-1,2,3-tricarboxylate + H2O (R04424, EC 4.2.1.79). Catalysed by 2-methylcitrate dehydratase: prpD (FIU95_10620).
4. (Z)-But-2-ene-1,2,3-tricarboxylate <=> (2S,3R)-3-Hydroxybutane-1,2,3-tricarboxylate. (2S,3R)-3-Hydroxybutane-1,2,3-tricarboxylate <=> (Z)-But-2-ene-1,2,3-tricarboxylate + H2O (R04425, EC 4.2.1.99). Catalysed by aconitate hydratase 2 / 2-methylisocitrate dehydratase: acnB (FIU95_08175); aconitate hydratase A / 2-methylisocitrate dehydratase: dmdA (FIU95_05205).
5. (2S,3R)-3-Hydroxybutane-1,2,3-tricarboxylate <=> Succinate. (2S,3R)-3-Hydroxybutane-1,2,3-tricarboxylate <=> Pyruvate + Succinate (R00409, EC 4.1.3.30). Catalysed by isocitrate/methylisocitrate lyase: FIU95_09205; methylisocitrate lyase: prpB (FIU95_10760).
6. Succinate => Fumarate. Quinone + Succinate <=> Hydroquinone + Fumarate (R02164, EC 1.3.5.1). Catalysed by succinate dehydrogenase flavoprotein subunit: sdhA (FIU95_15280); succinate dehydrogenase iron-sulfur subunit: sdhB (FIU95_15275); succinate dehydrogenase cytochrome b subunit: sdhC (FIU95_15290); succinate dehydrogenase membrane anchor subunit: sdhD (FIU95_15285).
7. Fumarate => (S)-Malate. (S)-Malate <=> Fumarate + H2O (R01082, EC 4.2.1.2). Catalysed by fumarate hydratase, class I: fumB (FIU95_05770); fumarate hydratase, class II: fumC (FIU95_13230).
8. (S)-Malate => Oxaloacetate. (S)-Malate + NAD+ <=> Oxaloacetate + NADH + H+ (R00342, EC 1.1.1.37). Catalysed by malate dehydrogenase: mdh (FIU95_09085).

Further reactions
  Propenoyl-CoA <=> 3-Hydroxypropionyl-CoA. 3-Hydroxypropionyl-CoA <=> Propenoyl-CoA + H2O (R03045, EC 4.2.1.17). Catalysed by 3-hydroxyacyl-CoA dehydrogenase / enoyl-CoA hydratase / 3-hydroxybutyryl-CoA epimerase: fadJ (FIU95_19265); 3-hydroxyacyl-CoA dehydrogenase / enoyl-CoA hydratase / 3-hydroxybutyryl-CoA epimerase / enoyl-CoA isomerase: fadB2 (FIU95_13050).
  3-Oxopropanoate => Acetyl-CoA. 3-Oxopropanoate + CoA + NAD+ <=> Acetyl-CoA + CO2 + NADH + H+ (R00705, EC 1.2.1.18, 1.2.1.27). Catalysed by malonate-semialdehyde dehydrogenase (acetylating) / methylmalonate-semialdehyde dehydrogenase: mmsA1 (FIU95_13980), mmsA2 (FIU95_18685).
  3-Oxopropanoate => Acetyl-CoA. 3-Oxopropanoate + CoA + NADP+ <=> Acetyl-CoA + CO2 + NADPH + H+ (R00706, EC 1.2.1.18). Catalysed by malonate-semialdehyde dehydrogenase (acetylating) / methylmalonate-semialdehyde dehydrogenase: mmsA1, mmsA2.
  Propanoyl-CoA <=> Propionyladenylate. Propionyladenylate + CoA <=> AMP + Propanoyl-CoA (R00926, EC 6.2.1.1). Catalysed by acetyl-CoA synthetase: acsA1 (FIU95_01485).
  Propionyladenylate <=> Propanoate. ATP + Propanoate <=> Diphosphate + Propionyladenylate (R01354, EC 6.2.1.1). Catalysed by acetyl-CoA synthetase: acsA1.
  Propanoyl phosphate <=> Propanoyl-CoA. Propanoyl-CoA + Orthophosphate <=> Propanoyl phosphate + CoA (R00921, EC 2.3.1.8). Catalysed by phosphate acetyltransferase: pta (FIU95_09195).
  Thiamin diphosphate + 2-Oxobutanoate => 2-(alpha-Hydroxypropyl)thiamine diphosphate. 2-Oxobutanoate + Thiamin diphosphate <=> 2-(alpha-Hydroxypropyl)thiamine diphosphate + CO2 (R10996, EC 1.2.4.4). Catalysed by 2-oxoisovalerate dehydrogenase E1 component subunit alpha: pdhA (FIU95_20960); 2-oxoisovalerate dehydrogenase E1 component subunit beta: pdhB (FIU95_20955).
  2-(alpha-Hydroxypropyl)thiamine diphosphate + Enzyme N6-(lipoyl)lysine <=> Enzyme N6-(S-propyldihydrolipoyl)lysine + Thiamin diphosphate (R10997, EC 1.2.4.4). Catalysed by 2-oxoisovalerate dehydrogenase E1 component subunit alpha: pdhA; 2-oxoisovalerate dehydrogenase E1 component subunit beta: pdhB.
  Enzyme N6-(S-propyldihydrolipoyl)lysine => Enzyme N6-(dihydrolipoyl)lysine + Propanoyl-CoA. Propanoyl-CoA + Enzyme N6-(dihydrolipoyl)lysine <=> CoA + Enzyme N6-(S-propyldihydrolipoyl)lysine (R10998, EC 2.3.1.168). Catalysed by 2-oxoisovalerate dehydrogenase E2 component (dihydrolipoyl transacylase): pdhC (FIU95_20950).
  Enzyme N6-(dihydrolipoyl)lysine => Enzyme N6-(lipoyl)lysine. Enzyme N6-(dihydrolipoyl)lysine + NAD+ <=> Enzyme N6-(lipoyl)lysine + NADH + H+ (R07618, EC 1.8.1.4). Catalysed by dihydrolipoyl dehydrogenase: lpd (FIU95_15260).
  Propanoate <=> Propanoyl phosphate. ATP + Propanoate <=> ADP + Propanoyl phosphate (R01353, EC 2.7.2.1). Catalysed by acetate kinase: ackA (FIU95_09200).
  Propenoyl-CoA => Propanoyl-CoA. Propanoyl-CoA + NADP+ <=> Propenoyl-CoA + NADPH + H+ (R00919, EC 1.3.1.-). Catalysed by acrylyl-CoA reductase (NADPH): yhfP (FIU95_12945).
  3-Oxopropanoate <=> beta-Alanine. L-Alanine + 3-Oxopropanoate <=> Pyruvate + beta-Alanine (R00907, EC 2.6.1.18). Catalysed by beta-alanine--pyruvate transaminase: FIU95_19310, FIU95_19355.
  Acetyl-CoA => Malonyl-CoA. ATP + Acetyl-CoA + HCO3- <=> ADP + Orthophosphate + Malonyl-CoA (R00742, EC 6.4.1.2). Catalysed by acetyl-CoA carboxylase, biotin carboxylase subunit: accC (FIU95_02095); acetyl-CoA carboxylase carboxyl transferase subunit alpha: accA3 (FIU95_14935); acetyl-CoA carboxylase carboxyl transferase subunit beta: accD (FIU95_14570); acetyl-CoA carboxylase biotin carboxyl carrier protein: accB (FIU95_02100).
  (S)-Methylmalonate semialdehyde => Propanoyl-CoA. (S)-Methylmalonate semialdehyde + CoA + NAD+ <=> Propanoyl-CoA + CO2 + NADH + H+ (R00935, EC 1.2.1.27). Catalysed by malonate-semialdehyde dehydrogenase (acetylating) / methylmalonate-semialdehyde dehydrogenase: mmsA1, mmsA2.
  Succinate <=> Succinyl-CoA. ATP + Succinate + CoA <=> ADP + Orthophosphate + Succinyl-CoA (R00405, EC 6.2.1.5). Catalysed by succinyl-CoA synthetase alpha subunit: sucD (FIU95_15250); succinyl-CoA synthetase beta subunit: sucC (FIU95_15255).
  Glycerone phosphate => Methylglyoxal. Glycerone phosphate <=> Methylglyoxal + Orthophosphate (R01016, EC 4.2.3.3). Catalysed by methylglyoxal synthase: mgsA (FIU95_03245).

Modules complete in this genome
  Methylcitrate cycle (M00982)
